Chorismate biosynthesis in Marinospirillum celere

Class: Metabolic intermediate biosynthesis. Proteins placed by automatic annotation (unreviewed entries).

Sub-pathway: chorismate from D-erythrose 4-phosphate and phosphoenolpyruvate
Step 1 of 7: 3-deoxy-7-phosphoheptulonate synthase (EC 2.5.1.54). Genes: SAMN05660443_0967 (A0A1I1FE13), SAMN05660443_1338 (A0A1I1G0D8)
  D-erythrose 4-phosphate + phosphoenolpyruvate + H2O = 7-phospho-2-dehydro-3-deoxy-D-arabino-heptonate + phosphate [RHEA:14717]
Step 2 of 7: 3-dehydroquinate synthase (EC 4.2.3.4). Genes: aroB (SAMN05660443_2419, A0A1I1INK7)
  7-phospho-2-dehydro-3-deoxy-D-arabino-heptonate = 3-dehydroquinate + phosphate [RHEA:21968]
Step 3 of 7: 3-dehydroquinate dehydratase (EC 4.2.1.10). Genes: aroQ (SAMN05660443_0286, A0A1I1E3T0)
  3-dehydroquinate = 3-dehydroshikimate + H2O [RHEA:21096]
Step 4 of 7: shikimate dehydrogenase (NADP(+)) (EC 1.1.1.25). Genes: aroE (SAMN05660443_2602, A0A1I1J053)
  shikimate + NADP(+) = 3-dehydroshikimate + NADPH + H(+) [RHEA:17737]
Step 5 of 7: shikimate kinase (EC 2.7.1.71). Genes: aroK (SAMN05660443_2418, A0A1I1INF2)
  shikimate + ATP = 3-phosphoshikimate + ADP + H(+) [RHEA:13121]
Step 6 of 7: 3-phosphoshikimate 1-carboxyvinyltransferase (EC 2.5.1.19). Genes: aroA (SAMN05660443_0060, A0A1I1DSL9)
  3-phosphoshikimate + phosphoenolpyruvate = 5-O-(1-carboxyvinyl)-3-phosphoshikimate + phosphate [RHEA:21256]
Step 7 of 7: chorismate synthase (EC 4.2.3.5). Genes: aroC (SAMN05660443_0021, A0A1I1JUM8)
  5-O-(1-carboxyvinyl)-3-phosphoshikimate = chorismate + phosphate [RHEA:21020]
